A KEGG organism pathway
Organism: Priestia koreensis (Prokaryotes > Bacteria > Bacilli > Priestia)
Projected from a reference pathway through KEGG orthologs, so not all of it need apply to this organism.

Genes
recJ (IE339_19575): single-stranded-DNA-specific exonuclease RecJ [K07462; EC 3.1.-.-]
ssb (IE339_23560): single-stranded DNA-binding protein [K03111]
IE339_23730: single-stranded DNA-binding protein [K03111]
recF (IE339_00020): DNA replication/repair protein RecF [K03629]
recO (IE339_19135): DNA repair protein RecO [K03584]
recR (IE339_00125): recombination protein RecR [K06187]
recA (IE339_16740): recombinase RecA [K03553]
polA (IE339_20375): DNA polymerase I [K02335; EC 2.7.7.7]
ruvA (IE339_19630): Holliday junction branch migration protein RuvA [K03550]
ruvB (IE339_19625): Holliday junction branch migration DNA helicase RuvB [K03551; EC 5.6.2.4]
recG (IE339_17375): ATP-dependent DNA helicase RecG [K03655; EC 5.6.2.4]
IE339_19500: ATP-dependent RecD-like DNA helicase [K03581; EC 3.1.11.5]
dnaE (IE339_20460): DNA polymerase III subunit alpha [K02337; EC 2.7.7.7]
IE339_17010: PolC-type DNA polymerase III [K03763; EC 2.7.7.7]
dnaN (IE339_00010): DNA polymerase III subunit beta [K02338; EC 2.7.7.7]
dnaN (IE339_12670): DNA polymerase III subunit beta [K02338; EC 2.7.7.7]
dnaN (IE339_24235): DNA polymerase III subunit beta [K02338; EC 2.7.7.7]
dnaX (IE339_00115): DNA polymerase III subunit gamma/tau [K02343; EC 2.7.7.7]
holA (IE339_19275): DNA polymerase III subunit delta [K02340; EC 2.7.7.7]
holB (IE339_00245): DNA polymerase III subunit delta' [K02341; EC 2.7.7.7]
IE339_16640: DNA polymerase III subunit epsilon [K02342; EC 2.7.7.7]
priA (IE339_17460): primosomal protein N' [K04066; EC 5.6.2.4]

The pathway described above: Homologous recombination - Priestia koreensis
KEGG pathway pks03440
Class: Genetic Information Processing > Replication and repair

Homologous recombination (HR) is essential for the accurate repair of DNA double-strand breaks (DSBs), potentially lethal lesions. HR takes place in the late S-G2 phase of the cell cycle and involves the generation of a single-stranded region of DNA, followed by strand invasion, formation of a Holliday junction, DNA synthesis using the intact strand as a template, branch migration and resolution. It is investigated that RecA/Rad51 family proteins play a central role. The breast cancer susceptibility protein Brca2 and the RecQ helicase BLM (Bloom syndrome mutated) are tumor suppressors that maintain genome integrity, at least in part, through HR.
